MapMan bin: Photosynthesis > photophosphorylation > photosystem II > photosynthetic acclimation > non-photochemical quenching (NPQ) > qE/qZ-type quenching > regulatory protein (YCF10)
Species: Brassica napus
Database: MapMan bin assignment (PLAZA 5.0)
Identifier: 1.1.1.5.3.1.6
Parent bin: Photosynthesis > photophosphorylation > photosystem II > photosynthetic acclimation > non-photochemical quenching (NPQ) > qE/qZ-type quenching

Genes assigned to this bin (3):
- A06p23180
- C02p43530
- C09p40240
